Glycine, serine and threonine metabolism in Aeromonas bestiarum
Subsystem of Aeromonas_bestiarum_S25_bc25_testmultiplegenomes (TheMEMOLab/SalmonMicrobialGenomeAtlas_SMGA), a genome-scale metabolic model of Aeromonas bestiarum. It holds 25 reactions and 38 genes.
The model file names no subsystems; reactions are grouped by the subsystem or pathway that their identifiers have in BiGG, VMH, KEGG or MetaCyc, so a group may be only a fragment of its pathway.

reaction | equation | compartment | EC | gene rule | PMID
D serine ammonia lyase | D-Serine → Pyruvate + Ammonium | cytosol | 4.3.1.18 | Aeromonas_bestiarum_S25_bc25__testmultiplegenomes.RAST.CDS.3374 | -
ATP L aspartate 4 phosphotransferase | ATP + L-Aspartate ⇌ ADP + 4-Phospho-L-aspartate | cytosol | 2.7.2.4 | Aeromonas_bestiarum_S25_bc25__testmultiplegenomes.RAST.CDS.2859 or Aeromonas_bestiarum_S25_bc25__testmultiplegenomes.RAST.CDS.4241 or Aeromonas_bestiarum_S25_bc25__testmultiplegenomes.RAST.CDS.724 or Aeromonas_bestiarum_S25_bc25__testmultiplegenomes.RAST.CDS.2170 or Aeromonas_bestiarum_S25_bc25__testmultiplegenomes.RAST.CDS.1505 | -
L Aspartate 4 semialdehyde NADP plus oxidoreductase phosphorylating | H+ + Nicotinamide adenine dinucleotide phosphate - reduced + 4-Phospho-L-aspartate → Phosphate + Nicotinamide adenine dinucleotide phosphate + L-Aspartate 4-semialdehyde | cytosol | 1.2.1.11 | Aeromonas_bestiarum_S25_bc25__testmultiplegenomes.RAST.CDS.3022 or Aeromonas_bestiarum_S25_bc25__testmultiplegenomes.RAST.CDS.2877 | -
L Homoserine NAD plus oxidoreductase | Nicotinamide adenine dinucleotide + L-Homoserine ⇌ H+ + Nicotinamide adenine dinucleotide - reduced + L-Aspartate 4-semialdehyde | cytosol | 1.1.1.3 | Aeromonas_bestiarum_S25_bc25__testmultiplegenomes.RAST.CDS.724 or Aeromonas_bestiarum_S25_bc25__testmultiplegenomes.RAST.CDS.1505 | -
L homoserine NADP plus oxidoreductase | Nicotinamide adenine dinucleotide phosphate + L-Homoserine ⇌ H+ + Nicotinamide adenine dinucleotide phosphate - reduced + L-Aspartate 4-semialdehyde | cytosol | 1.1.1.3 | Aeromonas_bestiarum_S25_bc25__testmultiplegenomes.RAST.CDS.724 or Aeromonas_bestiarum_S25_bc25__testmultiplegenomes.RAST.CDS.1505 | -
O phospho L serine phosphohydrolase | H2O + O-Phospho-L-serine → Phosphate + L-Serine | cytosol | 3.1.3.3 | Aeromonas_bestiarum_S25_bc25__testmultiplegenomes.RAST.CDS.4513 or (Aeromonas_bestiarum_S25_bc25__testmultiplegenomes.RAST.CDS.463 or Aeromonas_bestiarum_S25_bc25__testmultiplegenomes.RAST.CDS.4208 or Aeromonas_bestiarum_S25_bc25__testmultiplegenomes.RAST.CDS.4209) | -
L serine ammonia lyase | L-Serine → Pyruvate + Ammonium | cytosol | 4.2.1.13, 4.3.1.17, 4.3.1.19 | ((Aeromonas_bestiarum_S25_bc25__testmultiplegenomes.RAST.CDS.2436 or Aeromonas_bestiarum_S25_bc25__testmultiplegenomes.RAST.CDS.2434) and (Aeromonas_bestiarum_S25_bc25__testmultiplegenomes.RAST.CDS.2434 or Aeromonas_bestiarum_S25_bc25__testmultiplegenomes.RAST.CDS.2436)) or Aeromonas_bestiarum_S25_bc25__testmultiplegenomes.RAST.CDS.275 | -
5 10 Methylenetetrahydrofolate glycine hydroxymethyltransferase | H2O + Glycine + 5,10-Methylenetetrahydrofolate ⇌ L-Serine + 5,6,7,8-Tetrahydrofolate | cytosol | 2.1.2.1 | Aeromonas_bestiarum_S25_bc25__testmultiplegenomes.RAST.CDS.3874 | -
L serine hydro lyase adding 1 C indol 3 ylglycerol 3 phosphate L tryptophan and glyceraldehyde 3 phosphate forming | L-Serine + C'-(3-Indolyl)-glycerol 3-phosphate → H2O + L-Tryptophan + Glyceraldehyde 3-phosphate | cytosol | 4.2.1.20 | Aeromonas_bestiarum_S25_bc25__testmultiplegenomes.RAST.CDS.3287 and Aeromonas_bestiarum_S25_bc25__testmultiplegenomes.RAST.CDS.3288 | -
S aminomethyldihydrolipoylprotein 6S tetrahydrofolate aminomethyltransferase ammonia forming | 5,6,7,8-Tetrahydrofolate + S Aminomethyldihydrolipoylprotein → Ammonium + 5,10-Methylenetetrahydrofolate + Dihydrolipolprotein | cytosol | 2.1.2.10 | Aeromonas_bestiarum_S25_bc25__testmultiplegenomes.RAST.CDS.1878 and Aeromonas_bestiarum_S25_bc25__testmultiplegenomes.RAST.CDS.1877 | -
dihydrolipoylprotein NAD plus oxidoreductase | Nicotinamide adenine dinucleotide + Dihydrolipolprotein ⇌ H+ + Nicotinamide adenine dinucleotide - reduced + Lipoylprotein | cytosol | 1.8.1.4 | Aeromonas_bestiarum_S25_bc25__testmultiplegenomes.RAST.CDS.636 | -
glycine lipoylprotein oxidoreductase decarboxylating and acceptor aminomethylating | H+ + Glycine + Lipoylprotein → CO2 + S Aminomethyldihydrolipoylprotein | cytosol | 1.4.4.2 | Aeromonas_bestiarum_S25_bc25__testmultiplegenomes.RAST.CDS.1879 | -
ATP R glycerate 3 phosphotransferase | ATP + glyc_R → H+ + ADP + 3-Phospho-D-glycerate | cytosol | 2.7.1.31 | Aeromonas_bestiarum_S25_bc25__testmultiplegenomes.RAST.CDS.785 | -
3 Phospho D glycerate NAD plus 2 oxidoreductase | Nicotinamide adenine dinucleotide + 3-Phospho-D-glycerate ⇌ H+ + Nicotinamide adenine dinucleotide - reduced + 3-Phosphohydroxypyruvate | cytosol | 1.1.1.95 | Aeromonas_bestiarum_S25_bc25__testmultiplegenomes.RAST.CDS.3081 or Aeromonas_bestiarum_S25_bc25__testmultiplegenomes.RAST.CDS.4251 or Aeromonas_bestiarum_S25_bc25__testmultiplegenomes.RAST.CDS.1247 or Aeromonas_bestiarum_S25_bc25__testmultiplegenomes.RAST.CDS.3895 | -
3 Phosphoserine 2 oxoglutarate aminotransferase | 2-Oxoglutarate + O-Phospho-L-serine ⇌ L-Glutamate + 3-Phosphohydroxypyruvate | cytosol | 2.6.1.52 | Aeromonas_bestiarum_S25_bc25__testmultiplegenomes.RAST.CDS.2807 | -
ATP L homoserine O phosphotransferase | ATP + L-Homoserine → H+ + ADP + O-Phospho-L-homoserine | cytosol | 2.7.1.39 | Aeromonas_bestiarum_S25_bc25__testmultiplegenomes.RAST.CDS.1506 | -
O phospho L homoserine phosphate lyase adding waterL threonine forming | H2O + O-Phospho-L-homoserine → Phosphate + L-Threonine | cytosol | 4.2.3.1, 4.2.99.2 | Aeromonas_bestiarum_S25_bc25__testmultiplegenomes.RAST.CDS.1513 or Aeromonas_bestiarum_S25_bc25__testmultiplegenomes.RAST.CDS.1507 | -
L threonine acetaldehyde lyase glycine forming | L-Threonine ⇌ Acetaldehyde + Glycine | cytosol | 4.1.2.5 | Aeromonas_bestiarum_S25_bc25__testmultiplegenomes.RAST.CDS.2039 | -
L Allothreonine acetaldehyde lyase | L-Allo-threonine ⇌ Acetaldehyde + Glycine | cytosol | 4.1.2.48, 4.1.2.49, 4.1.2.5 | Aeromonas_bestiarum_S25_bc25__testmultiplegenomes.RAST.CDS.2039 | -
Acetyl CoA glycine C acetyltransferase | Acetyl-CoA + Glycine → Coenzyme A + L-2-Amino-3-oxobutanoate | cytosol | 2.3.1.29 | Aeromonas_bestiarum_S25_bc25__testmultiplegenomes.RAST.CDS.248 | -
L threonine NAD plus oxidoreductase | Nicotinamide adenine dinucleotide + L-Threonine ⇌ H+ + Nicotinamide adenine dinucleotide - reduced + L-2-Amino-3-oxobutanoate | cytosol | 1.1.1.103 | Aeromonas_bestiarum_S25_bc25__testmultiplegenomes.RAST.CDS.247 | -
succinyl CoA glycine C succinyltransferase decarboxylating | H+ + Glycine + Succinyl-CoA → CO2 + 5-Amino-4-oxopentanoate + Coenzyme A | cytosol | 2.3.1.37 | unknown gene | -
L threonine ammonia lyase 2 oxobutanoate forming | L-Threonine → Ammonium + 2-Oxobutanoate | cytosol | 4.3.1.19 | Aeromonas_bestiarum_S25_bc25__testmultiplegenomes.RAST.CDS.275 | -
aminoacetone oxygen oxidoreductasedeaminating | H2O + O2 + Aminoacetone → Hydrogen peroxide + Ammonium + Methylglyoxal | cytosol | 1.4.3.21, 1.4.3.4 | Aeromonas_bestiarum_S25_bc25__testmultiplegenomes.RAST.CDS.3734 | -
R08557 | Nicotinamide adenine dinucleotide + Choline ⇌ H+ + Nicotinamide adenine dinucleotide - reduced + Betaine aldehyde | cytosol | 1.1.1.1 | Aeromonas_bestiarum_S25_bc25__testmultiplegenomes.RAST.CDS.3359 or Aeromonas_bestiarum_S25_bc25__testmultiplegenomes.RAST.CDS.3806 or Aeromonas_bestiarum_S25_bc25__testmultiplegenomes.RAST.CDS.2895 | -